Organism: Cannabis sativa Purple Kush
Source: Csativa_pkCyc enzyme list, placed on PMN pathways by enzyme name (computationally predicted pathway/genome database)

Reactions in order:
1. β-D-fructofuranose 6-phosphate <=> D-mannopyranose 6-phosphate (EC 5.3.1.8)
   enzyme: mannose-6-phosphate isomerase, encoded by PK09925.1
2. D-mannopyranose 6-phosphate + NADPH + H+ => NADP+ + D-mannitol 1-phosphate (EC 1.1.1.224)
   enzyme: mannose 6-phosphate reductase, encoded by PK09080.1
3. H2O + D-mannitol 1-phosphate => phosphate + D-mannitol (EC 3.1.3.22)
   no enzyme is linked to this step in the database

Genes (2): PK09925.1, PK09080.1

The pathway described above is: mannitol biosynthesis

Identifier: PWY-3881
Pathway class: Alditol Biosynthesis
Evidence in the reference record: computational

Summary (from the reference record of this pathway):
Mannitol, a six carbon polyol, is the most widely distributed sugar alcohol in nature and has been reported in more than 100 species of vascular plants. Mannitol is known as a 'compatible solute' because its accumulation does not interfere with normal metabolism. High compatible solute concentrations prevent loss of water or balance salt accumulation; however protection may also occur at concentrations too low for significant osmotic effects. It has been suggested that sugar alcohols, because of their water-like hydroxyl groups, may mimic the structure of water and maintain an artificial sphere of hydration around macromolecules. They have also been postulated as scavengers of activated oxygen species preventing peroxidation of lipids and resulting cell damage. In plants, mannitol comprises a significant portion of the soluble carbohydrates in many species. Mannitol synthesis occurs simultaneously with either sucrose synthesis or with raffinose saccharide synthesis. To date no plants have been found that only produce mannitol. Mannitol is a major photosynthetic product and form of transportable carbohydrate comprising 10 to 60% of the soluble carbohydrates. Additionally, mannitol-producing plants exhibit a high degree of salt tolerance. In higher plants, mannitol biosynthesis occurs via the isomerization of fructose-6-phosphate to mannose-6-phosphate which is in turn converted to mannitol-1-phosphate by the NADPH-dependent mannose-6-phosphate reductase, M6PR. The final step of conversion of mannitol-1-phosphate to mannitol is irreversible. Interestingly, transgenic Arabidopsis plants overexpressing Apium graveolens M6PR were shown to produce mannitol but also a mannitol-derivative: 1-O-β-D-glucopyranosyl-D-mannitol (GPM), one of two constituents of the industrial sweetener isomalt. Incidentally, these transgenic plants were also shown to have increased salt-tolerance without any observed phenotypical defects.
